Organism: Panicum hallii
Source: MapMan bin assignment (PLAZA 5.0)

Genes assigned to this bin (1):
- Pahal.9G560200

MapMan bin: Chromatin organisation > post-translational histone modification > histone lysine methylation > COMPASS histone trimethylation complex > component RBL
Identifier: 12.3.3.1.2
Parent bin: Chromatin organisation > post-translational histone modification > histone lysine methylation > COMPASS histone trimethylation complex
